MapMan bin: Protein modification > targeting peptide maturation > mitochondrion > IMP inner mitochondrial membrane signal peptidase heterodimer > component IMP1
Species: Capsicum annuum
Database: MapMan bin assignment (PLAZA 5.0)
Identifier: 18.11.2.1.1
Parent bin: Protein modification > targeting peptide maturation > mitochondrion > IMP inner mitochondrial membrane signal peptidase heterodimer

Genes assigned to this bin (2):
- CAN.G257.4
- CAN.G375.70
